# Bacterial invasion of epithelial cells - Anopheles arabiensis
KEGG pathway aara05100
Organism: Anopheles arabiensis (Eukaryotes > Animals > Insects > Diptera)
Projected from a reference pathway through KEGG orthologs, so not all of it need apply to this organism.
Class: Human Diseases > Infectious disease: bacterial

## Interactions and regulation (reference wiring, genes placed by orthology)
  Key: -> activation, -| inhibition, => induced expression, =| repressed expression, --- binding, -+- dissociation, ..> indirect effect, -/- lost interaction, ... state change.
  arm is linked to alpha-Cat (relation type not given)
  Src64B -> Cortactin
  Cortactin -> shi/120894246 [DNM1_3]
  mys -> Ilk
  Ilk phosphorylates Pax
  Pax -> 120894476 [ACTB_G1] group (120894476 [ACTB_G1], 120895664 [ACTB_G1], 120900590 [ACTB_G1], 120900596 [ACTB_G1], 120901415 [ACTB_G1], 120901553 [ACTB_G1], 120902122 [ACTB_G1], 120902521 [ACTB_G1], 120906795 [ACTB_G1])
  Pi3K21B/Pi3K92E -> Cdc42
  Cdc42 -> WASp
  WASp -> Arp2 group (Arp2, Arp3, Arpc5, Arpc4, Arpc3A, Arpc1, Arpc2)
  Arp2 group -> 120894476 [ACTB_G1] group
  Crk -> mbc
  mbc -> RhoL group (RhoL, Mtl, Rac1, 120908650 [RAC1])
  Ced-12 -> mbc
  Rho1 -> 120894476 [ACTB_G1] group
  Vinc -> 120894476 [ACTB_G1] group

## Genes
  arm (120906148): armadillo segment polarity protein isoform X1 [K02105]
  alpha-Cat (120894388): catenin alpha isoform X1 [K05691]
  Pi3K21B (120897556): LOW QUALITY PROTEIN: uncharacterized protein LOC120897556 [K02649]
  Pi3K92E (120905815): phosphatidylinositol 4,5-bisphosphate 3-kinase catalytic subunit beta isoform [K00922; EC 2.7.1.153]
  Crk (120900086): adapter molecule Crk [K04438]
  mbc (120898410): dedicator of cytokinesis protein 2 isoform X1 [K13708]
  Cdc42 (120895944): cdc42 homolog [K04393]
  RhoL (120895467): ras-like GTP-binding protein RhoL [K04392]
  Mtl (120902458): ras-related C3 botulinum toxin substrate 1 [K04392]
  Rac1 (120902480): ras-related protein Rac1 isoform X1 [K04392]
  120908650: ras-like GTP-binding protein RhoL [K04392]
  WASp (120905821): neural Wiskott-Aldrich syndrome protein isoform X1 [K23612]
  Arp2 (120905798): actin-related protein 2 isoform X1 [K17260]
  Arp3 (120908684): actin-related protein 3 [K18584]
  Arpc1 (120904749): actin-related protein 2/3 complex subunit 1A-B [K05757]
  Arpc2 (120903636): probable actin-related protein 2/3 complex subunit 2 [K05758]
  Arpc3A (120897584): actin-related protein 2/3 complex subunit 3 [K05756]
  Arpc4 (120893715): actin-related protein 2/3 complex subunit 4 [K05755]
  Arpc5 (120904586): actin-related protein 2/3 complex subunit 5-C [K05754]
  120894476: actin, muscle [K05692]
  120895664: actin, muscle-type A2-like [K05692]
  120900590: actin-2, muscle-specific-like [K05692]
  120900596: actin-3, muscle-specific-like [K05692]
  120901415: actin-1 [K05692]
  120901553: actin-1-like [K05692]
  120902122: actin, indirect flight muscle-like [K05692]
  120902521: actin, muscle-type A2-like [K05692]
  120906795: actin-5C [K05692]
  Septin1 (120896792): septin-1 isoform X1 [K16942]
  Septin2 (120902187): septin-2 [K16939]
  Cbl (120903065): LOW QUALITY PROTEIN: E3 ubiquitin-protein ligase CBL-B [K04707; EC 2.3.2.27]
  Shc (120899878): SHC-transforming protein 1 [K06279]
  120894246: LOW QUALITY PROTEIN: dynamin-like [K01528; EC 3.6.5.5]
  shi (120908368): LOW QUALITY PROTEIN: dynamin [K01528; EC 3.6.5.5]
  120893769: LOW QUALITY PROTEIN: clathrin heavy chain-like [K04646]
  120908362: LOW QUALITY PROTEIN: clathrin heavy chain-like [K04646]
  Cortactin (120893547): src substrate cortactin isoform X1 [K06106]
  Src64B (120894687): tyrosine-protein kinase Src64B [K05704; EC 2.7.10.2]
  Pax (120901499): leupaxin isoform X1 [K05760]
  mys (120906836): integrin beta-PS isoform X1 [K05719]
  Ilk (120897949): integrin-linked protein kinase [K06272; EC 2.7.11.1]
  PolZ2 (120908815): DNA polymerase zeta processivity subunit [K13728]
  Ced-12 (120902892): engulfment and cell motility protein 1 [K12366]
  Rho1 (120895756): ras-like GTP-binding protein Rho1 isoform X1 [K04513]
  Vinc (120908704): vinculin isoform X1 [K05700]
